Trans-cinnamate biosynthesis in Gossypium tomentosum

Class: Phenylpropanoid metabolism. Proteins placed by automatic annotation (unreviewed entries).

Sub-pathway: trans-cinnamate from L-phenylalanine
Step 1 of 1: phenylalanine ammonia-lyase (EC 4.3.1.24); phenylalanine/tyrosine ammonia-lyase (EC 4.3.1.25). Genes: ES332_D11G408800v1 (A0A5D2IXI7), ES332_D10G259200v1 (A0A5D2J9B6), ES332_D09G174500v1 (A0A5D2JKC8), ES332_D06G094000v1 (A0A5D2KG15), ES332_D04G140400v1 (A0A5D2LDB5), ES332_D04G140300v1 (A0A5D2LDL7), ES332_D01G261400v1 (A0A5D2MDP4), ES332_A11G390500v1 (A0A5D2NK46), ES332_A10G245100v1 (A0A5D2NUB6), ES332_A09G176100v1 (A0A5D2P417), ES332_A06G089400v1 (A0A5D2Q1V5), ES332_A04G104200v1 (A0A5D2QXU4), ES332_A04G104100v1 (A0A5D2QY55), ES332_A01G252500v1 (A0A5D2RXY1)
  L-phenylalanine = (E)-cinnamate + NH4(+) [RHEA:21384]
